A KEGG organism pathway
Organism: Francisella orientalis Toba 04 (Prokaryotes > Bacteria > other Gammaproteobacteria > Francisella)
Projected from a reference pathway through KEGG orthologs, so not all of it need apply to this organism.

Reaction sequence 1:
1) D-Ribulose 5-phosphate <=> D-Arabinose 5-phosphate. D-Arabinose 5-phosphate <=> D-Ribulose 5-phosphate (R01530, EC 5.3.1.13). Catalysed by arabinose-5-phosphate isomerase: OOM_1606.
2) D-Arabinose 5-phosphate => 3-Deoxy-D-manno-octulosonate 8-phosphate. 3-Deoxy-D-manno-octulosonate 8-phosphate + Orthophosphate <=> Phosphoenolpyruvate + D-Arabinose 5-phosphate + H2O (R03254, EC 2.5.1.55). Catalysed by 2-dehydro-3-deoxyphosphooctonate aldolase (KDO 8-P synthase): OOM_1188.
3) 3-Deoxy-D-manno-octulosonate 8-phosphate => 3-Deoxy-D-manno-octulosonate. 3-Deoxy-D-manno-octulosonate 8-phosphate + H2O <=> 3-Deoxy-D-manno-octulosonate + Orthophosphate (R03350, EC 3.1.3.45). Catalysed by 3-deoxy-D-manno-octulosonate 8-phosphate phosphatase (KDO 8-P phosphatase): OOM_0960.
4) 3-Deoxy-D-manno-octulosonate => CMP-3-deoxy-D-manno-octulosonate. CTP + 3-Deoxy-D-manno-octulosonate <=> Diphosphate + CMP-3-deoxy-D-manno-octulosonate (R03351, EC 2.7.7.38). Catalysed by 3-deoxy-manno-octulosonate cytidylyltransferase (CMP-KDO synthetase): OOM_1425.

Reaction sequence 2:
1) D-Glucose 1-phosphate => dTDP-glucose. dTTP + D-Glucose 1-phosphate <=> Diphosphate + dTDP-glucose (R02328, EC 2.7.7.24). Catalysed by glucose-1-phosphate thymidylyltransferase: OOM_0780.
2) dTDP-glucose => dTDP-4-oxo-6-deoxy-D-glucose. dTDP-glucose <=> dTDP-4-oxo-6-deoxy-D-glucose + H2O (R06513, EC 4.2.1.46). Catalysed by dTDP-glucose 4,6-dehydratase: OOM_0788.
3) dTDP-4-oxo-6-deoxy-D-glucose <=> dTDP-4-dehydro-beta-L-rhamnose (R06514, EC 5.1.3.13). Catalysed by dTDP-4-dehydrorhamnose 3,5-epimerase: OOM_0784.
4) dTDP-4-dehydro-beta-L-rhamnose => dTDP-L-rhamnose. dTDP-L-rhamnose + NADP+ <=> dTDP-4-dehydro-beta-L-rhamnose + NADPH + H+ (R02777, EC 1.1.1.133). Catalysed by dTDP-4-dehydrorhamnose reductase: OOM_0786.

Reaction sequence 3:
1) GDP-mannose => GDP-4-dehydro-6-deoxy-D-mannose. GDP-mannose <=> GDP-4-dehydro-6-deoxy-D-mannose + H2O (R00888, EC 4.2.1.47). Catalysed by GDPmannose 4,6-dehydratase: OOM_0777.
2) GDP-4-dehydro-6-deoxy-D-mannose => GDP-L-fucose. GDP-L-fucose + NADP+ <=> GDP-4-dehydro-6-deoxy-D-mannose + NADPH + H+ (R05692, EC 1.1.1.271). Catalysed by GDP-L-fucose synthase: OOM_0778.

Further reactions:
UDP-N-acetyl-alpha-D-glucosamine => UDP-2-acetamido-2,6-dideoxy-beta-L-arabino-hexos-4-ulose. UDP-N-acetyl-alpha-D-glucosamine <=> UDP-2-acetamido-2,6-dideoxy-beta-L-arabino-hexos-4-ulose + H2O (R09697, EC 4.2.1.115). Catalysed by UDP-N-acetylglucosamine 4,6-dehydratase: OOM_1612.
UDP-N-acetyl-alpha-D-glucosamine => UDP-2-acetamido-4-dehydro-2,6-dideoxyglucose. UDP-N-acetyl-alpha-D-glucosamine <=> UDP-2-acetamido-4-dehydro-2,6-dideoxyglucose + H2O (R10266, EC 4.2.1.135). Catalysed by UDP-N-acetylglucosamine 4,6-dehydratase: OOM_0808.
Pseudaminic acid => CMP-pseudaminic acid. Pseudaminic acid + CTP <=> CMP-pseudaminic acid + Diphosphate (R09843, EC 2.7.7.81). Catalysed by pseudaminic acid cytidylyltransferase: OOM_1615.
Sedoheptulose 7-phosphate <=> D-glycero-beta-D-manno-Heptose 7-phosphate (R05645, EC 5.3.1.28). Catalysed by D-sedoheptulose 7-phosphate isomerase: OOM_0079.
Sedoheptulose 7-phosphate <=> D-glycero-alpha-D-manno-Heptose 7-phosphate (R09769, EC 5.3.1.28). Catalysed by D-sedoheptulose 7-phosphate isomerase: OOM_0079.
dTDP-4-oxo-6-deoxy-D-glucose => dTDP-4-amino-4,6-dideoxy-D-galactose. dTDP-4-amino-4,6-dideoxy-D-galactose + 2-Oxoglutarate <=> dTDP-4-oxo-6-deoxy-D-glucose + L-Glutamate (R04438, EC 2.6.1.59). Catalysed by dTDP-4-amino-4,6-dideoxygalactose transaminase: OOM_0804.
D-Mannose 1-phosphate <=> GDP-mannose. GTP + D-Mannose 1-phosphate <=> Diphosphate + GDP-mannose (R00885, EC 2.7.7.13). Catalysed by mannose-1-phosphate guanylyltransferase: OOM_0815.
D-Glucose 1-phosphate <=> UDP-glucose. UTP + D-Glucose 1-phosphate <=> Diphosphate + UDP-glucose (R00289, EC 2.7.7.9). Catalysed by UTP--glucose-1-phosphate uridylyltransferase: OOM_1405.
N-Acetyl-alpha-D-glucosamine 1-phosphate => UDP-N-acetyl-alpha-D-glucosamine. UTP + N-Acetyl-alpha-D-glucosamine 1-phosphate <=> Diphosphate + UDP-N-acetyl-alpha-D-glucosamine (R00416, EC 2.7.7.23). Catalysed by bifunctional UDP-N-acetylglucosamine pyrophosphorylase / glucosamine-1-phosphate N-acetyltransferase: OOM_1046.

The pathway described above: O-Antigen nucleotide sugar biosynthesis - Francisella orientalis Toba 04
KEGG pathway fna00541
Class: Metabolism > Glycan biosynthesis and metabolism

Modules complete in this genome:
CMP-KDO biosynthesis, ribulose-5P => CMP-KDO (M00063)
dTDP-L-Rha biosynthesis, Glc-1P => dTDP-L-Rha (M00793)
GDP-L-Fuc biosynthesis, GDP-Man => GDP-L-Fuc (M01016)
